Alanine, aspartate and glutamate metabolism - Pseudogemmobacter blasticus
KEGG pathway rbl00250
Organism: Pseudogemmobacter blasticus (Prokaryotes > Bacteria > Alphaproteobacteria > Pseudogemmobacter)
Genes are placed on KEGG's reference pathway by orthology. The organism may not use every step.
Class: Metabolism > Amino acid metabolism

[GABA (gamma-Aminobutyrate) shunt (module M00027, partly present)]
(1) L-Glutamate => 4-Aminobutanoate. Reaction R00261. No gene is listed for this step.
(2) 4-Aminobutanoate <=> Succinate semialdehyde. 4-Aminobutanoate + 2-Oxoglutarate <=> Succinate semialdehyde + L-Glutamate (R01648, EC 2.6.1.19). Catalysed by 4-aminobutyrate aminotransferase: B6K69_05615.
(3) Succinate semialdehyde => Succinate. Succinate semialdehyde + NAD+ + H2O <=> Succinate + NADH + H+ (R00713, EC 1.2.1.16). Catalysed by succinate-semialdehyde dehydrogenase / glutarate-semialdehyde dehydrogenase: gabD (B6K69_14025). Alternatively: Succinate semialdehyde + NADP+ + H2O <=> Succinate + NADPH + H+ (R00714, EC 1.2.1.16, 1.2.1.79). Catalysed by succinate-semialdehyde dehydrogenase / glutarate-semialdehyde dehydrogenase: gabD.

[Further reactions]
- L-Glutamate <=> Ammonia + 2-Oxoglutarate. L-Glutamate + NAD+ + H2O <=> 2-Oxoglutarate + Ammonia + NADH + H+ (R00243, EC 1.4.1.3). Catalysed by glutamate dehydrogenase (NAD(P)+): B6K69_15185.
- L-Glutamate <=> Ammonia + 2-Oxoglutarate. L-Glutamate + NADP+ + H2O <=> 2-Oxoglutarate + Ammonia + NADPH + H+ (R00248, EC 1.4.1.13, 1.4.1.3). Catalysed by glutamate dehydrogenase (NAD(P)+): B6K69_15185; glutamate synthase (NADPH) large chain: B6K69_11845; glutamate synthase (NADPH) small chain: B6K69_11830.
- L-Glutamine + 2-Oxoglutarate => L-Glutamate. 2 L-Glutamate + NADP+ <=> L-Glutamine + 2-Oxoglutarate + NADPH + H+ (R00114, EC 1.4.1.13). Catalysed by glutamate synthase (NADPH) large chain: B6K69_11845; glutamate synthase (NADPH) small chain: B6K69_11830.
- L-Glutamate => L-Glutamine. ATP + L-Glutamate + Ammonia <=> ADP + Orthophosphate + L-Glutamine (R00253, EC 6.3.1.2). Catalysed by glutamine synthetase: B6K69_01705, B6K69_05480, B6K69_05490, B6K69_07005, B6K69_13340.
- L-Glutamine => Ammonia + L-Glutamate. L-Glutamine + H2O <=> L-Glutamate + Ammonia (R00256, EC 3.5.1.2, 6.3.5.5). Catalysed by carbamoyl-phosphate synthase large subunit: B6K69_14905; carbamoyl-phosphate synthase small subunit: B6K69_16820; phosphoribosylformylglycinamidine synthase subunit PurQ / glutaminase: B6K69_03930.
- L-Glutamine => Carbamoyl phosphate. 2 ATP + L-Glutamine + HCO3- + H2O <=> 2 ADP + Orthophosphate + L-Glutamate + Carbamoyl phosphate (R00575, EC 6.3.5.5). Catalysed by carbamoyl-phosphate synthase large subunit: B6K69_14905; carbamoyl-phosphate synthase small subunit: B6K69_16820.
- L-Glutamine => D-Glucosamine 6-phosphate. L-Glutamine + D-Fructose 6-phosphate <=> L-Glutamate + D-Glucosamine 6-phosphate (R00768, EC 2.6.1.16). Catalysed by glutamine---fructose-6-phosphate transaminase (isomerizing): B6K69_00375, B6K69_10200.
- L-Glutamine => 5-Phosphoribosylamine. 5-Phosphoribosylamine + Diphosphate + L-Glutamate <=> L-Glutamine + 5-Phospho-alpha-D-ribose 1-diphosphate + H2O (R01072, EC 2.4.2.14). Catalysed by amidophosphoribosyltransferase: B6K69_03385.
- (S)-1-Pyrroline-5-carboxylate <=> L-Glutamate. (S)-1-Pyrroline-5-carboxylate + NAD+ + 2 H2O <=> L-Glutamate + NADH + H+ (R00707, EC 1.2.1.88). Catalysed by RHH-type transcriptional regulator, proline utilization regulon repressor / proline dehydrogenase / delta 1-pyrroline-5-carboxylate dehydrogenase: B6K69_05680.
- (S)-1-Pyrroline-5-carboxylate <=> L-Glutamate. (S)-1-Pyrroline-5-carboxylate + NADP+ + 2 H2O <=> L-Glutamate + NADPH + H+ (R00708, EC 1.2.1.88). Catalysed by RHH-type transcriptional regulator, proline utilization regulon repressor / proline dehydrogenase / delta 1-pyrroline-5-carboxylate dehydrogenase: B6K69_05680.
- Pyruvate => L-Alanine. L-Alanine + NAD+ + H2O <=> Pyruvate + Ammonia + NADH + H+ (R00396, EC 1.4.1.1). Catalysed by alanine dehydrogenase: B6K69_11205.
- L-Alanine => Pyruvate. L-Alanine + Glyoxylate <=> Pyruvate + Glycine (R00369, EC 2.6.1.44). Catalysed by alanine-glyoxylate transaminase / serine-glyoxylate transaminase / serine-pyruvate transaminase: B6K69_00275.
- L-Aspartate <=> Oxaloacetate. L-Aspartate + 2-Oxoglutarate <=> Oxaloacetate + L-Glutamate (R00355, EC 2.6.1.1). Catalysed by aspartate aminotransferase: B6K69_05315, B6K69_10535; aspartate aminotransferase: B6K69_08360.
- L-Aspartate <=> D-Aspartate (R00491, EC 5.1.1.13). Catalysed by aspartate racemase: B6K69_01420, B6K69_04940.
- L-Aspartate => N6-(1,2-Dicarboxyethyl)-AMP. GTP + IMP + L-Aspartate <=> GDP + Orthophosphate + N6-(1,2-Dicarboxyethyl)-AMP (R01135, EC 6.3.4.4). Catalysed by adenylosuccinate synthase: B6K69_16425.
- N6-(1,2-Dicarboxyethyl)-AMP => Fumarate. N6-(1,2-Dicarboxyethyl)-AMP <=> Fumarate + AMP (R01083, EC 4.3.2.2). Catalysed by adenylosuccinate lyase: B6K69_00770.
- L-Aspartate => N-Carbamoyl-L-aspartate. Carbamoyl phosphate + L-Aspartate <=> Orthophosphate + N-Carbamoyl-L-aspartate (R01397, EC 2.1.3.2). Catalysed by aspartate carbamoyltransferase catalytic subunit: B6K69_14095.
- L-Aspartate => N-(L-Arginino)succinate. ATP + L-Citrulline + L-Aspartate <=> AMP + Diphosphate + N-(L-Arginino)succinate (R01954, EC 6.3.4.5). Catalysed by argininosuccinate synthase: B6K69_10830.
- N-(L-Arginino)succinate => Fumarate. N-(L-Arginino)succinate <=> Fumarate + L-Arginine (R01086, EC 4.3.2.1). Catalysed by argininosuccinate lyase: B6K69_09700.

[Compounds on the reference map, across all species]
Ammonia; Pyruvate; L-Glutamate; 2-Oxoglutarate; Oxaloacetate; L-Alanine; Succinate; L-Aspartate; L-Glutamine; Fumarate; L-Asparagine; Citrate; Carbamoyl phosphate; Succinate semialdehyde; 4-Aminobutanoate; D-Glucosamine 6-phosphate; D-Aspartate; N-Carbamoyl-L-aspartate; 2-Oxoglutaramate; N-Acetyl-L-aspartate; 2-Oxosuccinamate; 5-Phosphoribosylamine; N-(L-Arginino)succinate; N6-(1,2-Dicarboxyethyl)-AMP; (S)-1-Pyrroline-5-carboxylate; N-Acetylaspartylglutamate; beta-Citryl-L-glutamate; N-Acetylaspartylglutamylglutamate

[Related pathways]
- Glycolysis / Gluconeogenesis; Citrate cycle (TCA cycle); Arginine biosynthesis; Purine metabolism; Pyrimidine metabolism; Glycine, serine and threonine metabolism; Monobactam biosynthesis; Lysine biosynthesis; Arginine and proline metabolism; Histidine metabolism; beta-Alanine metabolism; Cyanoamino acid metabolism; D-Amino acid metabolism; Glutathione metabolism; Amino sugar and nucleotide sugar metabolism; Pyruvate metabolism; Glyoxylate and dicarboxylate metabolism; Butanoate metabolism; C5-Branched dibasic acid metabolism; Nicotinate and nicotinamide metabolism; Pantothenate and CoA biosynthesis; Porphyrin metabolism; Nitrogen metabolism
